A KEGG organism pathway
Organism: Rhodoferax mekongensis (Prokaryotes > Bacteria > Betaproteobacteria > Rhodoferax)
The steps and any description are KEGG's general ones. This genome's genes are matched to them by orthology.

Genes
* RAN89_16510: TolC family outer membrane protein [K12340]

The pathway described above: Pertussis - Rhodoferax mekongensis
KEGG pathway rmk05133
Class: Human Diseases > Infectious disease: bacterial
